Methylglyoxal degradation in Onchocerca ochengi

Class: Secondary metabolite metabolism. Proteins placed by automatic annotation (unreviewed entries).

Other members. Genes: NOO_LOCUS3647 (A0A182E6K8)
